One subsystem of ecModel_batch_curated (Yeast-Species-GEMs, ec_Naumovozyma_castellii_GEM), a genome-scale metabolic model of Naumovozyma castellii: 11 reactions and 4 genes.

1. 2-aceto-2-hydroxybutanoate synthase (arm)
   2-oxobutanoate + H+ + pyruvate => pmet_r_0016  (mitochondrion)
   Genes: (G0VDA9_NAUCC and NCAS0F01500 [G0VGL3_NAUCC]) or (G0VDA9_NAUCC and NCAS0A04320 [G0V698_NAUCC]) or NCAS0F01500 [G0VGL3_NAUCC] or NCAS0A04320 [G0V698_NAUCC]

2. 2-aceto-2-hydroxybutanoate synthase (No1)
   pmet_r_0016 [mitochondrion] + 1.7253e-05 prot_G0VDA9 [cytoplasm] + 1.7253e-05 prot_G0VGL3 [cytoplasm] => (S)-2-acetyl-2-hydroxybutanoate [mitochondrion] + CO2 [mitochondrion]
   Genes: G0VDA9_NAUCC and NCAS0F01500 [G0VGL3_NAUCC]

3. 2-aceto-2-hydroxybutanoate synthase (No2)
   pmet_r_0016 [mitochondrion] + 1.7253e-05 prot_G0VDA9 [cytoplasm] + 1.7253e-05 prot_G0V698 [cytoplasm] => (S)-2-acetyl-2-hydroxybutanoate [mitochondrion] + CO2 [mitochondrion]
   Genes: G0VDA9_NAUCC and NCAS0A04320 [G0V698_NAUCC]

4. 2-aceto-2-hydroxybutanoate synthase (No3)
   pmet_r_0016 [mitochondrion] + 1.7253e-05 prot_G0VGL3 [cytoplasm] => (S)-2-acetyl-2-hydroxybutanoate [mitochondrion] + CO2 [mitochondrion]
   Genes: NCAS0F01500 [G0VGL3_NAUCC]

5. 2-aceto-2-hydroxybutanoate synthase (No4)
   pmet_r_0016 [mitochondrion] + 1.7253e-05 prot_G0V698 [cytoplasm] => (S)-2-acetyl-2-hydroxybutanoate [mitochondrion] + CO2 [mitochondrion]
   Genes: NCAS0A04320 [G0V698_NAUCC]

6. 3-isopropylmalate dehydrogenase (No1)
   (2R,3S)-3-isopropylmalate + NAD + 3.0694e-05 prot_G0VDB5 => (2S)-2-isopropyl-3-oxosuccinate + H+ + NADH  (cytoplasm)
   Genes: G0VDB5_NAUCC

7. acetolactate synthase (arm)
   H+ + 2 pyruvate => pmet_r_0097  (mitochondrion)
   Genes: (G0VDA9_NAUCC and NCAS0F01500 [G0VGL3_NAUCC]) or (G0VDA9_NAUCC and NCAS0A04320 [G0V698_NAUCC]) or NCAS0F01500 [G0VGL3_NAUCC] or NCAS0A04320 [G0V698_NAUCC]

8. acetolactate synthase (No1)
   3.4507e-05 prot_G0VDA9 [cytoplasm] + 3.4507e-05 prot_G0VGL3 [cytoplasm] + pmet_r_0097 [mitochondrion] => 2-acetyllactic acid [mitochondrion] + CO2 [mitochondrion]
   Genes: G0VDA9_NAUCC and NCAS0F01500 [G0VGL3_NAUCC]

9. acetolactate synthase (No2)
   3.4507e-05 prot_G0VDA9 [cytoplasm] + 3.4507e-05 prot_G0V698 [cytoplasm] + pmet_r_0097 [mitochondrion] => 2-acetyllactic acid [mitochondrion] + CO2 [mitochondrion]
   Genes: G0VDA9_NAUCC and NCAS0A04320 [G0V698_NAUCC]

10. acetolactate synthase (No3)
   3.4507e-05 prot_G0VGL3 [cytoplasm] + pmet_r_0097 [mitochondrion] => 2-acetyllactic acid [mitochondrion] + CO2 [mitochondrion]
   Genes: NCAS0F01500 [G0VGL3_NAUCC]

11. acetolactate synthase (No4)
   3.4507e-05 prot_G0V698 [cytoplasm] + pmet_r_0097 [mitochondrion] => 2-acetyllactic acid [mitochondrion] + CO2 [mitochondrion]
   Genes: NCAS0A04320 [G0V698_NAUCC]

Subsystem: C5-Branched dibasic acid metabolism